Ribosome 50S subunit in Marinobacterium aestuarii ST58-10

Genome GCF_001651805.1 (Gammaproteobacteria); 33 of 33 orthologous groups present.

- RplA, Ribosomal protein L1 (COG0081): A8C75_RS21495 (WP_067386423.1, 231 aa)
- RplB, Ribosomal protein L2 (COG0090): A8C75_RS21430 (WP_067386406.1, 275 aa)
- RplC, Ribosomal protein L3 (COG0087): A8C75_RS21445 (WP_067290737.1, 212 aa)
- RplD, Ribosomal protein L4 (COG0088): A8C75_RS21440 (WP_067386408.1, 201 aa)
- RplE, Ribosomal protein L5 (COG0094): A8C75_RS21385 (WP_067386401.1, 179 aa)
- RplF, Ribosomal protein L6P/L9E (COG0097): A8C75_RS21370 (WP_067386397.1, 177 aa)
- RplI, Ribosomal protein L9 (COG0359): A8C75_RS04695 (WP_067298871.1, 148 aa)
- RplJ, Ribosomal protein L10 (COG0244): A8C75_RS21490 (WP_067386421.1, 164 aa)
- RplK, Ribosomal protein L11 (COG0080): A8C75_RS21500 (WP_067386425.1, 144 aa)
- RplL, Ribosomal protein L7/L12 (COG0222): A8C75_RS21485 (WP_067386419.1, 123 aa)
- RplM, Ribosomal protein L13 (COG0102): A8C75_RS05160 (WP_067298788.1, 142 aa)
- RplN, Ribosomal protein L14 (COG0093): A8C75_RS21395 (WP_067290726.1, 122 aa)
- RplO, Ribosomal protein L15 (COG0200): A8C75_RS21350 (WP_067386395.1, 144 aa)
- RplP, Ribosomal protein L16/L10AE (COG0197): A8C75_RS21410 (WP_067290727.1, 137 aa)
- RplQ, Ribosomal protein L17 (COG0203): A8C75_RS21320 (WP_020682687.1, 131 aa)
- RplR, Ribosomal protein L18 (COG0256): A8C75_RS21365 (WP_067290709.1, 116 aa)
- RplS, Ribosomal protein L19 (COG0335): A8C75_RS02485 (WP_067286209.1, 118 aa)
- RplT, Ribosomal protein L20 (COG0292): A8C75_RS16700 (WP_067291326.1, 118 aa)
- RplU, Ribosomal protein L21 (COG0261): A8C75_RS21080 (WP_067386316.1, 103 aa)
- RplV, Ribosomal protein L22 (COG0091): A8C75_RS21420 (WP_067290729.1, 109 aa)
- RplW, Ribosomal protein L23 (COG0089): A8C75_RS21435 (WP_020682710.1, 98 aa)
- RplX, Ribosomal protein L24 (COG0198): A8C75_RS21390 (WP_067386402.1, 105 aa)
- RplY, Ribosomal protein L25 (general stress protein Ctc) (COG1825): A8C75_RS19115 (WP_067387528.1, 199 aa)
- RpmA, Ribosomal protein L27 (COG0211): A8C75_RS21075 (WP_067290518.1, 85 aa)
- RpmB, Ribosomal protein L28 (COG0227): A8C75_RS20260 (WP_067386173.1, 78 aa)
- RpmC, Ribosomal protein L29 (COG0255): A8C75_RS21405 (WP_020682704.1, 63 aa)
- RpmD, Ribosomal protein L30/L7E (COG1841): A8C75_RS21355 (WP_067290702.1, 60 aa)
- RpmE, Ribosomal protein L31 (COG0254): A8C75_RS01935 (WP_067377339.1, 71 aa)
- RpmF, Ribosomal protein L32 (COG0333): A8C75_RS09330 (WP_067292304.1, 60 aa)
- RpmG, Ribosomal protein L33 (COG0267): A8C75_RS20255 (WP_020681085.1, 56 aa)
- RpmH, Ribosomal protein L34 (COG0230): A8C75_RS23275 (WP_082708503.1, 44 aa)
- RpmI, Ribosomal protein L35 (COG0291): A8C75_RS16705 (WP_067291323.1, 64 aa)
- RpmJ, Ribosomal protein L36 (COG0257): A8C75_RS23245 (WP_007021200.1, 38 aa)
